Glutathione metabolism in Vibrio sinaloensis DSM 21326
Subsystem of AGORA2 Vibrio sinaloensis DSM 21326, a genome-scale metabolic model of Vibrio sinaloensis DSM 21326, version 2.01. It holds 8 reactions and 12 genes.

reaction | equation | compartment | EC | gene rule | PMID
5GLUP5T1: (5-Glutamyl)-peptide:amino-acid 5-glutamyltransferase | L-3-Cyanoalanine + L-glutamate + H+ <=> gamma-Glutamyl-beta-cyanoalanine + H2O | cytosol | 2.3.2.2 | RH45_RS20005 | -
5GLUP5T2: (5-Glutamyl)-peptide:amino-acid 5-glutamyltransferase | L-3-Cyanoalanine + L-glutamate + 2 H+ => gamma-Glutamyl-3-aminopropiononitrile + CO2 + H2O | cytosol | 2.3.2.2 | RH45_RS20005 | -
AMPTASECG: Alanyl Aminopeptidase (Cys-Gly) | L-cysteinylglycine + H2O => L-cysteine + Glycine | cytosol | 3.4.11.1, 3.4.11.2, 3.4.11.23, 3.4.13.-, 3.4.13.18 | (RH45_RS04810 or RH45_RS12010) or RH45_RS03270 or RH45_RS13880 or RH45_RS11925 or RH45_RS00150 or RH45_RS21430 or RH45_RS00150 | -
GLUCYS: Gamma-Glutamylcysteine Synthetase | ATP + L-cysteine + L-glutamate => ADP + gamma-L-Glutamyl-L-cysteine + H+ + phosphate | cytosol | 6.3.2.2 | RH45_RS22615 | -
GTHS: Glutathione Synthetase | ATP + gamma-L-Glutamyl-L-cysteine + Glycine => ADP + Reduced glutathione + H+ + phosphate | cytosol | 6.3.2.3 | RH45_RS15425 | -
GTHP: Glutathione Peroxidase | 2 Reduced glutathione + Hydrogen peroxide => Oxidized glutathione + 2 H2O | cytosol | 1.11.1.9 | RH45_RS06200 | -
GTHRD: glutathione disulfide reductase | 2 Reduced glutathione + NADP+ <=> Oxidized glutathione + H+ + NADPH | cytosol | 1.8.1.7 | RH45_RS20050 | -
GGTA: Gamma-glutamyltransferase | L-cysteinylglycine + L-glutamate => Reduced glutathione + H2O | cytosol | 2.3.2.2 | RH45_RS20005 | -

Genes: RH45_RS20005, RH45_RS04810, RH45_RS12010, RH45_RS03270, RH45_RS13880, RH45_RS11925, RH45_RS00150, RH45_RS21430, RH45_RS22615, RH45_RS06200, RH45_RS20050, RH45_RS15425